Organism: Mycolicibacterium cosmeticum. Proteins placed by automatic annotation (unreviewed entries).

Sub-pathway: L-homocysteine from O-succinyl-L-homoserine
Step 1 of 1. Genes: metZ (BN977_04155, W9AU49)
  O-succinyl-L-homoserine + hydrogen sulfide = L-homocysteine + succinate [RHEA:27826]

Sub-pathway: L-homoserine from L-aspartate
Step 1 of 3: aspartate kinase (EC 2.7.2.4). Genes: BN977_02499 (W9APK7)
  L-aspartate + ATP = 4-phospho-L-aspartate + ADP [RHEA:23776]
Step 2 of 3: aspartate-semialdehyde dehydrogenase (EC 1.2.1.11). Genes: asd (BN977_02498, W9AQC7)
  L-aspartate 4-semialdehyde + phosphate + NADP(+) = 4-phospho-L-aspartate + NADPH + H(+) [RHEA:24284]
Step 3 of 3: homoserine dehydrogenase (EC 1.1.1.3). Genes: BN977_00266 (W9AJ55)
  L-homoserine + NAD(+) = L-aspartate 4-semialdehyde + NADH + H(+) [RHEA:15757]
  L-homoserine + NADP(+) = L-aspartate 4-semialdehyde + NADPH + H(+) [RHEA:15761]

Sub-pathway: L-methionine from L-homocysteine (MetH route)
Step 1 of 1: methionine synthase (EC 2.1.1.13). Genes: metH (BN977_03555, W9BKZ0)
  (6S)-5-methyl-5,6,7,8-tetrahydrofolate + L-homocysteine = (6S)-5,6,7,8-tetrahydrofolate + L-methionine [RHEA:11172]

Sub-pathway: O-acetyl-L-homoserine from L-homoserine
Step 1 of 1: homoserine O-acetyltransferase (EC 2.3.1.31). Genes: metX (BN977_04790, W9B4G2)
  L-homoserine + acetyl-CoA = O-acetyl-L-homoserine + CoA [RHEA:13701]

Pathway: L-methionine biosynthesis via de novo pathway (amino-acid biosynthesis) in Mycolicibacterium cosmeticum.
